One subsystem of EMBL GEMs Desulfonispora thiosulfatigenes DSM 11270, a genome-scale metabolic model of Desulfonispora thiosulfatigenes DSM 11270: 8 reactions and 10 genes.
The model file names no subsystems; reactions are grouped by the subsystem or pathway that their identifiers have in BiGG, VMH, KEGG or MetaCyc, so a group may be only a fragment of its pathway.

1. Histidinol-phosphatase, EC 3.1.3.15
   H2O + L-Histidinol phosphate → L-Histidinol + Phosphate  (cytosol)
   Genes: WP_084052283.1 or WP_084054395.1

2. Histidinol dehydrogenase, EC 1.1.1.23
   H2O + L-Histidinol + 2 NAD+ → 3 H+ + L-Histidine + 2 NADH  (cytosol)
   Genes: WP_084052816.1 or WP_084053915.1

3. 1-(5-phosphoribosyl)-5-[(5-phosphoribosylamino)methylideneamino)imidazole-4-carboxamide isomerase, EC 5.3.1.16
   1-(5-Phosphoribosyl)-5-[(5-phosphoribosylamino)methylideneamino]imidazole-4-carboxamide ⇌ 5-[(5-phospho-1-deoxyribulos-1-ylamino)methylideneamino]-1-(5-phosphoribosyl)imidazole-4-carboxamide  (cytosol)

4. Imidazole-glycerol-3-phosphate synthase, EC 4.1.3.-
   L-Glutamine + 5-[(5-phospho-1-deoxyribulos-1-ylamino)methylideneamino]-1-(5-phosphoribosyl)imidazole-4-carboxamide → 5-Amino-1-(5-Phospho-D-ribosyl)imidazole-4-carboxamide + D-erythro-1-(Imidazol-4-yl)glycerol 3-phosphate + L-Glutamate + H+  (cytosol)
   Genes: WP_084052814.1 and WP_084052815.1

5. Imidazoleglycerol-phosphate dehydratase, EC 4.2.1.19
   D-erythro-1-(Imidazol-4-yl)glycerol 3-phosphate → H2O + 3-(Imidazol-4-yl)-2-oxopropyl phosphate  (cytosol)
   Genes: WP_084052817.1

6. Phosphoribosylpyrophosphate synthetase, EC 2.7.6.1
   ATP + Alpha-D-Ribose 5-phosphate ⇌ AMP + H+ + 5-Phospho-alpha-D-ribose 1-diphosphate  (cytosol)
   Genes: WP_084052563.1

7. ATP phosphoribosyltransferase, EC 2.4.2.17
   ATP + 5-Phospho-alpha-D-ribose 1-diphosphate → Diphosphate + 1-(5-Phosphoribosyl)-ATP  (cytosol)
   Genes: WP_084052813.1

8. Phosphoribosyl-ATP pyrophosphatase, EC 3.6.1.31
   H2O + 1-(5-Phosphoribosyl)-ATP → H+ + Diphosphate + 1-(5-Phosphoribosyl)-AMP  (cytosol)
   Genes: WP_084052862.1

Subsystem: Histidine metabolism